# Cell cycle organisation > mitosis and meiosis > meiotic recombination > meiotic initiation > homolog pairing factor (ASY1)

Organism: Actinidia chinensis
Source: MapMan bin assignment (PLAZA 5.0)

Genes assigned to this bin (2):
- Actinidia08073
- Actinidia30650

Identifier: 13.3.5.1.4
Parent bin: Cell cycle organisation > mitosis and meiosis > meiotic recombination > meiotic initiation
